AMP biosynthesis via salvage pathway in Haloferax marisrubri

Class: Purine metabolism. Proteins placed by automatic annotation (unreviewed entries).

Sub-pathway: AMP from ADP
Step 1 of 1: adenylate kinase (EC 2.7.4.3). Genes: adk (AUR65_010870, A0A2P4NRU9)
  AMP + ATP = 2 ADP [RHEA:12973]
